Oxidative phosphorylation in Trametes cinnabarina

Class: Energy metabolism. Proteins placed by automatic annotation (unreviewed entries).

Other members. Genes: BN946_scf185013.g24 (A0A060SG94), BN946_scf185043.g131 (A0A060SIP9), BN946_scf184983.g61 (A0A060SJE9)
